MapMan bin: Redox homeostasis > ascorbate-based redox regulation > ascorbate metabolism > L-galactose biosynthesis pathway > GDP-D-mannose pyrophosphorylase (VTC1)
Species: Malus domestica
Database: MapMan bin assignment (PLAZA 5.0)
Identifier: 10.5.6.1.3
Parent bin: Redox homeostasis > ascorbate-based redox regulation > ascorbate metabolism > L-galactose biosynthesis pathway

Genes assigned to this bin (2):
- MD01G1139900
- MD07G1204200
